RNA processing > RNA surveillance > exosome complex > associated co-factor activities > regulatory cofactor (RST1)
Oropetium thomaeum, MapMan bin assignment (PLAZA 5.0)

Identifier: 16.4.1.2.7
Parent bin: RNA processing > RNA surveillance > exosome complex > associated co-factor activities

Genes assigned to this bin (1):
- Ot_Chr3_gn33983
